Organism: Zunongwangia profunda SM-A87, genome GCF_000023465.1 (Bacteroidota); 1 of 1 orthologous groups of one pathway present.

- Eda, 2-keto-3-deoxy-6-phosphogluconate aldolase (COG0800; EC 4.1.2.14): ZPR_RS14010 (WP_013072374.1, 223 aa)
  2-dehydro-3-deoxy-6-phospho-D-gluconate = D-glyceraldehyde 3-phosphate + pyruvate

Pathway or system: Entner-Doudoroff pathway.
